Organism: Mus musculus
Category: Metabolite Pathway / Metabolic
Propagated by homology from PW000161

Summary:
The degradation of fatty acids occurs is many ways, but for the most part in most species it occurs mainly through the beta-oxidation cycle. Take mammals for example, in this subset of species we find that beta-oxidation takes place not only in mitochondria, but in peroxisomes as well. In contrast, it tends to be the case that in plants and fungi beta-oxidation is only seen in peroxisomes. The reason the beta-oxidation cycle is found to occur in both mitochondria and peroxisomes in mammals is thought to be that extremely long chain fatty acids will in fact undergo oxidation in both locations, an initial or first oxidation in peroxisomes and second oxidation in the mitochondria. There is however a difference between the oxidation cycle which occurs in both these organelles. Namely, that the oxidation undergone in peroxisomes does not have any coupling to ATP synthesis, unlike the corresponding oxidation which occurs in the mitochondria. We find rather that electrons are passed to molecules of oxygen, which produces hydrogen peroxide. Moreover, there is an enzyme which is found only peroxisomes which ties into this process. It can turn hydrogen peroxide back into water and oxygen and is catalase. To expound further the differences between the oxidation cycle found in the peroxisomes and the mitchondria consider the following three key differences. One, in the peroxisome the beta-oxidation cycle takes as a necessary input a special enzyme called, peroxisomal carnitine acyltransferase, which is needed to move an activated acyl group from outside the peroxisome to inside it. In mitochondrial oxidation similar but different enzymes are used called carnitine acyltransferase I and II. Difference number two is that oxidation in the peroxisome commences with catalysis induced by an enzyme called acyl CoA oxidase. Also, it should be noted that another enzyme called beta-ketothiolase which aids in peroxisomal beta-oxidation has a substrate specificity which differs from that of the mitochondrial beta-ketothiolase. Turning now to how the oxidation cycle function in mitochondria, note that the mitochondrial beta-oxidation pathway is composed of four repeating reactions that take place with each fatty acid molecule. The oxidation of fatty acid chains is a process of progress through repetition. With each turn of the cycle two carbons are removed from the fatty acid chain and the energy of the chemical bonds once housed by the molecule is captured by the reduced energy carriers NADH and FADH2. Acetyl-CoA is created in this 4 step reaction beta-oxidation process and is sent to the TCA cycle. Once inside the TCA cycle, the process of oxidation continues until even the acetyl-CoA is oxidized to CO2. More NADH and FADH2 result.

Steps:
1. Adenosine triphosphate + Hexacosanoic acid + Coenzyme A => Adenosine diphosphate + Hexacosanoyl-CoA; enzyme: Long-chain-fatty-acid--CoA ligase 1 (Acsl1); EC 6.2.1.3; in Cytosol
2. Transport: Hexacosanoyl-CoA [Cytosol] => Hexacosanoyl-CoA [Peroxisome]; transporter: ATP-binding cassette sub-family D
3. Adenosine triphosphate + Tetracosanoic acid + Coenzyme A => Adenosine diphosphate + Tetracosanoyl-CoA; enzyme: Long-chain-fatty-acid--CoA ligase 1 (Acsl1); EC 6.2.1.3; in Cytosol
4. Transport: Tetracosanoyl-CoA [Cytosol] => Tetracosanoyl-CoA [Peroxisome]; transporter: ATP-binding cassette sub-family D
5. Transport: L-Acetylcarnitine [Peroxisome] => L-Acetylcarnitine [Cytosol]; transporter: Peroxisomal membrane protein (Pex14, Pex13)
6. Transport: L-Acetylcarnitine [Cytosol] => L-Acetylcarnitine [Mitochondrial Matrix]; transporter: Solute carrier family 25 member 44 (Slc25a44)
7. L-Acetylcarnitine + L-Carnitine => Coenzyme A + Acetyl-CoA; enzyme: Carnitine O-palmitoyltransferase 1, brain isoform (Cpt1c); EC 2.3.1.7; in Mitochondrion
8. L-Carnitine + Acetyl-CoA => Coenzyme A + L-Acetylcarnitine; enzyme: Carnitine O-palmitoyltransferase 1, brain isoform (Cpt1c); EC 2.3.1.7; in Peroxisome
9. Transport: Dodecanoic acid [Peroxisome] => Dodecanoic acid [Cytosol]; transporter: Peroxisomal membrane protein 11C (Pex11g)
10. Transport: Dodecanoic acid [Cytosol] => Dodecanoic acid [Mitochondrion]; transporter: Solute carrier family 25 member 44 (Slc25a44)
11. Coenzyme A + Dodecanoic acid => Lauroyl-CoA + L-Carnitine; enzyme: Carnitine O-palmitoyltransferase 2, mitochondrial (Cpt2); EC 2.3.1.21; in Cytosol
12. Lauroyl-CoA => Coenzyme A + Dodecanoic acid; enzyme: Carnitine O-palmitoyltransferase 1, brain isoform (Cpt1c); EC 2.3.1.137; in Peroxisome

Linked pathways:
Beta oxidation via Hexacosanoyl-CoA, Lauroyl-CoA, Acetyl-CoA; Beta oxidation via Lauroyl-CoA, Acetyl-CoA; Beta oxidation via Tetracosanoyl-CoA, Acetyl-CoA, Tetradecanoyl-CoA

Proteins:
Peroxisomal membrane protein PEX14 (Pex14, Q9R0A0); Solute carrier family 25 member 44 (Slc25a44, Q8BGF9); Peroxisomal membrane protein 11C (Pex11g, Q6P6M5); Peroxisomal membrane protein PEX13 (Pex13, Q9D0K1); Long-chain-fatty-acid--CoA ligase 1 (Acsl1, P41216); Carnitine O-palmitoyltransferase 2, mitochondrial (Cpt2, P52825); Carnitine O-palmitoyltransferase 1, brain isoform (Cpt1c, Q8BGD5)

Metabolites:
Acetyl-CoA; Adenosine diphosphate; Adenosine triphosphate; Coenzyme A; Dodecanoic acid; Hexacosanoic acid; Hexacosanoyl-CoA; L-Acetylcarnitine; L-Carnitine; Lauroyl-CoA; Tetracosanoic acid; Tetracosanoyl-CoA; Tetradecanoyl-CoA

References:
PMID 16141072

Pathway: Beta Oxidation of Very Long Chain Fatty Acids (SMP0063598, PW064573)